MapMan bin: Protein homeostasis > proteolysis > metallopeptidase activities > FtsH endopeptidase activities > FtsH plastidial protease complexes > component FtsH1/2/5/6/8
Species: Marchantia polymorpha
Database: MapMan bin assignment (PLAZA 5.0)
Identifier: 19.4.5.8.2.1
Parent bin: Protein homeostasis > proteolysis > metallopeptidase activities > FtsH endopeptidase activities > FtsH plastidial protease complexes

Genes assigned to this bin (2):
- Mapoly0105s0038
- Mapoly0169s0024
